KBase model GCF_000764555.1: Lipopolysaccharide Biosynthesis / Recycling
Organism: Candidatus Francisella endociliophora
10 reactions.
The model file names no subsystems; reactions are grouped by the subsystem or pathway that their identifiers have in BiGG, VMH, KEGG or MetaCyc, so a group may be only a fragment of its pathway.

- ATP + heptosyl-heptosyl-kdo2-lipidA => ADP + 4 H+ + phospho-heptosyl-heptosyl-kdo2-lipidA in the cytosol. LPS heptose kinase I (LPS core synthesis), no gene assigned.
- ADP-L-glycero-D-manno-heptose + phospho-heptosyl-heptosyl-kdo2-lipidA => ADP + heptosyl-phospho-heptosyl-heptosyl-kdo2-lipidA in the cytosol. heptosyltransferase III (LPS core synthesis), no gene assigned.
- ATP + heptosyl-phospho-heptosyl-heptosyl-kdo2-lipidA => ADP + H+ + phospho-heptosyl-phospho-heptosyl-heptosyl-kdo2-lipidA in the cytosol. LPS heptose kinase II (LPS core synthesis), no gene assigned.
- CMP-KDO + phospho-heptosyl-phospho-heptosyl-heptosyl-kdo2-lipidA => CMP + H+ + kdo-phospho-heptosyl-phospho-heptosyl-heptosyl-kdo2-lipidA in the cytosol. 3-deoxy-D-manno-octulosonic acid transferase III (LPS core biosynthesis), no gene assigned.
- 4 H+ + dTDP-rhamnose + kdo-phospho-heptosyl-phospho-heptosyl-heptosyl-kdo2-lipidA => dTDP + inner core oligosaccharide lipid A in the cytosol. rhamnosyltransferase I (LPS core biosynthesis), no gene assigned.
- UDP-glucose + inner core oligosaccharide lipid A => UDP + 4 H+ + glucosyl-inner core oligosaccharide lipid A in the cytosol. glucosyltransferase I (LPS core synthesis), no gene assigned.
- UDP-glucose + glucosyl-inner core oligosaccharide lipid A => UDP + galactosyl-glucosyl-inner core oligosaccharide lipid A in the cytosol. galactosyltransferase I (LPS core synthesis), no gene assigned.
- UDP-glucose + galactosyl-glucosyl-inner core oligosaccharide lipid A => UDP + glucosyl-galactosyl-glucosyl-inner core oligosaccharide lipid A in the cytosol. glucosyltransferase II (LPS core synthesis), no gene assigned.
- UDP-glucose + glucosyl-galactosyl-glucosyl-inner core oligosaccharide lipid A => UDP + glucosyl-glucosyl-galactosyl-glucosyl-inner core oligosaccharide lipid A in the cytosol. glucosyltransferase III (LPS core synthesis), no gene assigned.
- ADP-L-glycero-D-manno-heptose + glucosyl-glucosyl-galactosyl-glucosyl-inner core oligosaccharide lipid A => ADP + core oligosaccharide lipid A in the cytosol. heptosyltransferase IV (LPS core synthesis), no gene assigned.